Clusters of the STRING functional association network
Organism: Neurospora crassa OR74A

Valine, leucine and isoleucine biosynthesis, and Threonine biosynthetic process: NCU08771, leu-1, NCU03425, ilv-4, NCU04579, NCU04292, thr-4, NCU03761, NCU04118, NCU03607, NCU01439, ser-7, leu-2, NCU03935, NCU09703, NCU04718, NCU07115, ilv-6, NCU05683, hom-1, leu-4, NCU02004, NCU00792, NCU02450, NCU06320, NCU07982
Valine, leucine and isoleucine biosynthesis, and Threonine biosynthetic process: leu-1, NCU03425, ilv-4, NCU04579, NCU04292, thr-4, NCU03761, NCU04118, NCU03607, NCU01439, ser-7, leu-2, NCU03935, ilv-6, NCU05683, hom-1, leu-4, NCU02004, NCU00792, NCU02450, NCU07982
Valine, leucine and isoleucine biosynthesis: leu-1, ilv-4, NCU04579, NCU04292, NCU03761, NCU03607, leu-2, ilv-6, NCU05683, leu-4, NCU00792, NCU02450, NCU07982
L-serine ammonia-lyase activity, and Acetolactate synthase complex: ilv-4, NCU03761, NCU03607, NCU02450, NCU07982
Branched-chain aminotransferase, and Dehydratase family: NCU04579, NCU04292, ilv-6, NCU05683, leu-4, NCU00792
Threonine biosynthetic process: NCU03425, thr-4, NCU04118, NCU03935, hom-1
Aromatic amino acid family biosynthetic process, and Histidine metabolic process: trp-2, trp-1, his-3, trp-3, aro-8, aro-2, his-6, NCU06714, rad16, NCU01210, his-7, trp-4, NCU08151, aro-6, NCU07725, NCU06360, NCU06349, NCU06974, aro-7, his-2, aro-1, 65E11.030, NCU00468, NCU00409, NCU09116
Aromatic amino acid family biosynthetic process: trp-2, trp-1, trp-3, aro-8, aro-2, NCU06714, NCU01210, trp-4, aro-6, NCU07725, aro-7, aro-1, NCU00468, NCU00409, NCU09116
Aromatic amino acid family biosynthetic process: trp-2, trp-1, trp-3, NCU06714, NCU01210, trp-4, NCU07725, NCU00468, NCU00409, NCU09116
Tryptophan biosynthetic process: trp-2, trp-1, trp-3, NCU01210, trp-4
Aromatic amino acid biosynthesis: aro-8, aro-2, aro-6, aro-7, aro-1
Histidine metabolic process: his-3, his-6, his-7, NCU06360, his-2, 65E11.030
Mixed, incl. Ribosomal protein L23, and Ribosomal protein L30p/L7e: NCU06786, NCU07560, NCU07057, mrpl-4, NCU08329, NCU16833
Arginine metabolic process, and Proline metabolic process: Arg-4, NCU11320, arg-2, spe-1, aga-1, arg-6, arg-12, pro-3, NCU01348, arg-14, pro-4, NCU02227, arg-10, NCU06117, pyr-3, NCU03076, NCU02084, arg-3, NCU02936, arg-8, spe-3, ota, arg-1
Arginine metabolic process, and Polyamine biosynthetic process: Arg-4, NCU11320, arg-2, spe-1, arg-6, arg-12, NCU01348, arg-14, NCU02227, arg-10, pyr-3, NCU02084, arg-3, arg-8, spe-3, arg-1
Arginine biosynthetic process: Arg-4, arg-6, arg-12, arg-14, arg-10, arg-8, arg-1
Polyamine biosynthetic process: NCU11320, spe-1, NCU01348, NCU02084, spe-3
Proline metabolic process: aga-1, pro-3, pro-4, NCU03076, NCU02936, ota
Purine nucleoside monophosphate metabolic process, and Interconversion of nucleotide di- and triphosphates: NCU10220, ad-7, NCU02979, B20D17.150, NCU07773, NCU07771, NCU01246, ad-3A, dut-1, NCU05076, NCU00177, NCU00438, NCU03399, NCU00414, NCU04048, pyr-7, NCU09911, gua-3, Ad-8, NCU04332, NCU06673, NCU08685, NCU06300, NCU07590, ad-4, NCU02090, ad-9, ad-5, NCU02812, NCU03117, NCU08094, ADK2, NCU03194, rnr-2, adk-1, ndk-1, rnr-1, NCU12069, NCU04642, NCU17227, NCU17137
Purine nucleoside monophosphate biosynthetic process, and Adenosine deaminase domain: ad-7, NCU02979, B20D17.150, NCU01246, ad-3A, NCU05076, NCU00177, NCU00438, NCU00414, NCU04048, pyr-7, NCU09911, gua-3, Ad-8, NCU04332, NCU08685, NCU06300, NCU07590, ad-4, NCU02090, ad-9, ad-5, NCU03117, NCU03194, ndk-1, NCU04642, NCU17227
Purine ribonucleoside monophosphate biosynthesis, and CTP metabolic process: ad-7, B20D17.150, NCU01246, ad-3A, NCU05076, NCU00177, pyr-7, NCU09911, gua-3, Ad-8, NCU08685, NCU06300, ad-4, NCU02090, ad-9, ad-5, NCU03117, NCU03194, ndk-1, NCU17227
De novo IMP biosynthetic process, and Adenylosuccinate synthase activity: ad-7, NCU01246, ad-3A, NCU05076, NCU00177, NCU09911, Ad-8, NCU08685, ad-4, ad-9, ad-5, NCU03194, NCU17227
De novo IMP biosynthetic process: ad-7, ad-3A, NCU00177, NCU08685, ad-9, NCU03194
GMP metabolic process, and AMP salvage: B20D17.150, gua-3, NCU06300, NCU02090, NCU03117
Adenosine deaminase, and AMP salvage: NCU02979, NCU00438, NCU00414, NCU04048, NCU04332, NCU04642
Deoxyribonucleotide biosynthetic process, and Adenylate kinase/UMP-CMP kinase: NCU10220, NCU07773, dut-1, NCU06673, NCU02812, ADK2, rnr-2, adk-1, rnr-1, NCU12069
Adenylate kinase activity, and Ribonucleoside-diphosphate reductase complex: NCU10220, ADK2, rnr-2, adk-1, rnr-1
Deoxyribose phosphate biosynthetic process, and UMP kinase activity: NCU07773, dut-1, NCU06673, NCU02812, NCU12069
Folic acid-containing compound metabolic process, and Glycine metabolic process: NCU09930, met-6, for, gch-1, NCU04641, NCU01337, NCU06558, NCU08434, NCU01821, ala, NCU10053, NCU09545, cbs-2, NCU08877, NCU07690, NCU02798, NCU00893, NCU02475, NCU02727, thr-5, NCU16651, NCU03877, NCU04771, NCU05500, NCU00963
Glycine metabolic process, and Oxidoreductase activity, acting on the CH-NH group of donors, NAD or NADP as acceptor: for, NCU04641, NCU06558, NCU08434, NCU01821, ala, NCU09545, cbs-2, NCU08877, NCU07690, NCU02475, NCU02727, thr-5, NCU03877, NCU04771, NCU05500, NCU00963
Tetrahydrofolate interconversion, and Glycine catabolic process: for, NCU08434, NCU09545, cbs-2, NCU08877, NCU07690, NCU02475, NCU02727, NCU03877, NCU00963
Tetrahydrofolate interconversion: NCU09545, cbs-2, NCU07690, NCU03877, NCU00963
Glycine biosynthetic process, and D-amino-acid oxidase: NCU06558, NCU01821, ala, thr-5, NCU04771
Folylpolyglutamate synthetase, and Tetrahydrofolate biosynthetic process: NCU09930, met-6, NCU01337, NCU10053, NCU00893, NCU16651
Mixed, incl. Citrate cycle (TCA cycle), and Lysine biosynthesis: tca-12, NCU03748, NCU01127, mrp-3, cit-1, fdh, NCU03913, NCU08917, NCU06726, NCU04280, NCU01193, lys-3, ace-3, NCU03858, NCU00050, ace-2, tca-15, tca-11, NCU02438, tca-14, NCU02407, NCU08124, tca-3, NCU06042, NCU09864, tca-4, NCU07941, NCU08005, tca-7, NCU09810, tca-17, NCU00781, NCU00780, tca-6, lys-4, Tca-13, lys-7, NCU02704, NCU02906, suc, lys-4-2, B14D6.310, tca-9, tca-8, NCU00060, tca-16, lys-5, NCU03651, tca-5, NCU16930, NCU06783, en(am)-2, NCU08411, tca-2, tca-10
Citrate cycle (TCA cycle), and Glyoxylate metabolism and glycine degradation: tca-12, mrp-3, cit-1, fdh, NCU03913, NCU08917, NCU06726, NCU01193, ace-3, NCU03858, NCU00050, ace-2, tca-15, tca-11, NCU02438, tca-14, NCU02407, NCU08124, tca-3, NCU06042, NCU09864, tca-4, NCU07941, NCU08005, tca-7, NCU09810, tca-17, NCU00780, tca-6, Tca-13, NCU02704, NCU02906, suc, B14D6.310, tca-9, tca-8, NCU00060, tca-16, NCU03651, tca-5, NCU16930, NCU06783, en(am)-2, NCU08411, tca-2, tca-10
Citrate cycle (TCA cycle), and Dihydrolipoyl dehydrogenase complex: tca-12, mrp-3, cit-1, fdh, NCU03913, NCU08917, NCU06726, ace-3, NCU00050, ace-2, tca-15, tca-11, NCU02438, tca-14, NCU02407, tca-3, NCU09864, tca-4, NCU07941, tca-7, NCU09810, tca-17, NCU00780, tca-6, Tca-13, NCU02704, NCU02906, suc, B14D6.310, tca-9, tca-8, NCU00060, tca-16, NCU03651, tca-5, NCU16930, NCU06783, NCU08411, tca-2, tca-10
Citrate cycle (TCA cycle), and Dihydrolipoyl dehydrogenase complex: tca-12, mrp-3, cit-1, NCU03913, NCU08917, NCU06726, ace-3, NCU00050, ace-2, tca-15, tca-11, NCU02438, NCU02407, tca-3, NCU09864, tca-4, NCU07941, tca-7, NCU09810, tca-17, tca-6, Tca-13, NCU02704, suc, B14D6.310, tca-9, tca-8, NCU00060, tca-16, tca-5, NCU16930, NCU06783, NCU08411, tca-2, tca-10
Tricarboxylic acid cycle enzyme complex, and Pyruvate dehydrogenase complex: tca-12, mrp-3, NCU03913, NCU08917, ace-3, NCU00050, ace-2, tca-11, NCU02438, NCU02407, NCU09864, tca-7, NCU09810, Tca-13, NCU02704, tca-9, tca-8, NCU00060, NCU16930, tca-10
Dihydrolipoyl dehydrogenase complex, and Pyruvate dehydrogenase complex: mrp-3, NCU03913, NCU08917, ace-3, NCU00050, ace-2, NCU02438, NCU02407, NCU09864, tca-7, NCU02704, NCU16930
